Thiamine metabolism in Brettanomyces bruxellensis
Subsystem of ecModel_batch_curated (Yeast-Species-GEMs, ec_Dekkera_bruxellensis_GEM), a genome-scale metabolic model of Brettanomyces bruxellensis. It holds 16 reactions and 10 genes.

1. acid phosphatase (secreted), EC 3.1.3.2
   FMN + H2O → phosphate + riboflavin  (extracellular)
   Genes: A0A3F2XZH6_DEKBR or A0A3F2Y852_DEKBR

2. hydroxyethylthiazole kinase, EC 2.5.1.3, 2.7.1.50
   5-(2-hydroxyethyl)-4-methylthiazole + ATP → 4-methyl-5-(2-phosphonooxyethyl)thiazole + ADP + H+  (cytoplasm)
   Genes: A0A3F2Y733_DEKBR

3. thiamine-phosphate diphosphorylase, EC 2.5.1.3, 2.7.1.50
   4-amino-2-methyl-5-diphosphomethylpyrimidine + 4-methyl-5-(2-phosphonooxyethyl)thiazole + H+ → diphosphate + TMP  (cytoplasm)
   Genes: A0A3F2Y733_DEKBR

4. hydroxymethylpyrimidine kinase (ATP), EC 2.7.1.49, 2.7.4.7
   4-amino-5-hydroxymethyl-2-methylpyrimidine + ATP → 4-amino-2-methyl-5-phosphomethylpyrimidine + ADP + H+  (cytoplasm)
   Genes: A0A3F2Y8C2_DEKBR or Dekkera_bruxellensis@Seq_2383

5. phosphomethylpyrimidine kinase, EC 2.7.1.49, 2.7.4.7
   4-amino-2-methyl-5-phosphomethylpyrimidine + ATP → 4-amino-2-methyl-5-diphosphomethylpyrimidine + ADP  (cytoplasm)
   Genes: A0A3F2Y8C2_DEKBR or Dekkera_bruxellensis@Seq_2383

6. thiamin diphosphatase, EC 3.1.3.2
   2 H2O + TDP → H+ + 2 phosphate + thiamine  (extracellular)
   Genes: A0A3F2XZH6_DEKBR or A0A3F2Y852_DEKBR

7. thiamin phosphatase, EC 3.1.3.2
   H2O + TMP → phosphate + thiamine  (extracellular)
   Genes: A0A3F2XZH6_DEKBR or A0A3F2Y852_DEKBR

8. adenylate kinase (arm)
   AMP + ATP → pmet_r_0148  (cytoplasm)
   Genes: A0A3F2Y7H1_DEKBR or A0A3F2Y2I8_DEKBR or A0A3F2Y7H1_DEKBR

9. adenylate kinase (No1)
   pmet_r_0148 + 3.1584e-07 prot_A0A3F2Y7H1 → 2 ADP  (cytoplasm)
   Genes: A0A3F2Y7H1_DEKBR

10. adenylate kinase (No2)
   pmet_r_0148 + 3.1584e-07 prot_A0A3F2Y2I8 → 2 ADP  (cytoplasm)
   Genes: A0A3F2Y2I8_DEKBR

11. adenylate kinase (No1)
   AMP [mitochondrion] + ATP [mitochondrion] + 2.3742e-06 prot_A0A3F2Y334 [cytoplasm] → 2 ADP [mitochondrion]
   Genes: A0A3F2Y334_DEKBR

12. adenylate kinase (GTP) (No1)
   AMP [mitochondrion] + GTP [mitochondrion] + 2.3742e-06 prot_A0A3F2Y334 [cytoplasm] → ADP [mitochondrion] + GDP [mitochondrion]
   Genes: A0A3F2Y334_DEKBR

13. alkaline phosphatase (dihydroneopterin) (No1)
   7,8-dihydroneopterin 3'-triphosphate + 3 H2O + 9.8155e-09 prot_A0A3F2Y3V0 → 7,8-dihydroneopterin + 2 H+ + 3 phosphate  (cytoplasm)
   Genes: A0A3F2Y3V0_DEKBR

14. thiamine diphosphokinase (No1)
   ATP + thiamine + 0.0040258 prot_A0A3F2Y8U7 → AMP + H+ + TDP  (cytoplasm)
   Genes: A0A3F2Y8U7_DEKBR

15. thiamine-diphosphate kinase (No1)
   ATP + TDP + 0.0040258 prot_A0A3F2Y8U7 → ADP + thiamine(1+) triphosphate(4-)  (cytoplasm)
   Genes: A0A3F2Y8U7_DEKBR

16. adenylate kinase (GTP) (reversible) (No1)
   ADP [mitochondrion] + GDP [mitochondrion] + 2.3742e-06 prot_A0A3F2Y334 [cytoplasm] → AMP [mitochondrion] + GTP [mitochondrion]
   Genes: A0A3F2Y334_DEKBR

Genes: A0A3F2XZH6_DEKBR, A0A3F2Y852_DEKBR, A0A3F2Y733_DEKBR, A0A3F2Y8C2_DEKBR, Dekkera_bruxellensis@Seq_2383, A0A3F2Y7H1_DEKBR, A0A3F2Y2I8_DEKBR, A0A3F2Y334_DEKBR, A0A3F2Y3V0_DEKBR, A0A3F2Y8U7_DEKBR